Pathway: Fructose and mannose metabolism - Komagataeibacter nataicola
KEGG pathway kna00051
Organism: Komagataeibacter nataicola (Prokaryotes > Bacteria > Alphaproteobacteria > Komagataeibacter)
The steps and any description are KEGG's general ones. This genome's genes are matched to them by orthology.
Class: Metabolism > Carbohydrate metabolism

[GDP-Man biosynthesis, Fru-6P => GDP-Man (module M01000, complete in this genome)]
1) D-Fructose 6-phosphate <=> D-Mannose 6-phosphate. D-Mannose 6-phosphate <=> D-Fructose 6-phosphate (R00772, EC 5.3.1.8). Catalysed by mannose-1-phosphate guanylyltransferase / mannose-6-phosphate isomerase: B0W47_11890, B0W47_14440.
2) D-Mannose 6-phosphate <=> D-Mannose 1-phosphate (R01818, EC 5.4.2.8). Catalysed by phosphomannomutase: B0W47_02370, B0W47_03455.
3) D-Mannose 1-phosphate => GDP-mannose. GTP + D-Mannose 1-phosphate <=> Diphosphate + GDP-mannose (R00885, EC 2.7.7.13). Catalysed by mannose-1-phosphate guanylyltransferase / mannose-6-phosphate isomerase: B0W47_11890, B0W47_14440.

[Further reactions]
  D-Fructose => D-Fructose 6-phosphate. ATP + D-Fructose <=> ADP + D-Fructose 6-phosphate (R00760, EC 2.7.1.4). Catalysed by fructokinase: B0W47_02850.
  D-Fructose 1,6-bisphosphate => D-Fructose 6-phosphate. D-Fructose 1,6-bisphosphate + H2O <=> D-Fructose 6-phosphate + Orthophosphate (R00762, EC 3.1.3.11). Catalysed by fructose-1,6-bisphosphatase II / sedoheptulose-1,7-bisphosphatase: B0W47_00315.
  D-Fructose 1,6-bisphosphate <=> D-Glyceraldehyde 3-phosphate. D-Fructose 1,6-bisphosphate <=> Glycerone phosphate + D-Glyceraldehyde 3-phosphate (R01068, EC 4.1.2.13). Catalysed by fructose-bisphosphate aldolase, class I: B0W47_15575; fructose-bisphosphate aldolase, class II: B0W47_00320; fructose-bisphosphate aldolase, class I: B0W47_08035.
  D-Glyceraldehyde 3-phosphate <=> Glycerone phosphate (R01015, EC 5.3.1.1). Catalysed by triosephosphate isomerase (TIM): B0W47_03420.
  D-Fructose 1-phosphate <=> Glycerone phosphate + D-Glyceraldehyde (R02568, EC 4.1.2.13). Catalysed by fructose-bisphosphate aldolase, class I: B0W47_15575; fructose-bisphosphate aldolase, class II: B0W47_00320; fructose-bisphosphate aldolase, class I: B0W47_08035.
  D-Mannose => D-Mannose 6-phosphate. Protein N(pi)-phospho-L-histidine + D-Mannose <=> Protein histidine + D-Mannose 6-phosphate (R02630, EC 2.7.1.191). Catalysed by mannose PTS system EIIA component: B0W47_09130.
  2-Dehydro-3-deoxy-L-rhamnonate => 2,4-Diketo-3-deoxy-L-fuconate. 2-Dehydro-3-deoxy-L-rhamnonate + NAD+ <=> 2,4-Diketo-3-deoxy-L-fuconate + NADH + H+ (R11339, EC 1.1.1.401). Catalysed by 2-dehydro-3-deoxy-L-rhamnonate dehydrogenase (NAD+): B0W47_16360.
  ADP-mannose => D-Mannose 1-phosphate. ADP-mannose + H2O <=> AMP + D-Mannose 1-phosphate (R02677, EC 3.6.1.21). Catalysed by ADP-sugar diphosphatase: B0W47_00465.
  L-Sorbose => D-Sorbitol. D-Sorbitol + NADP+ <=> L-Sorbose + NADPH + H+ (R07346, EC 1.1.1.289). Catalysed by sorbose reductase: B0W47_08225.
  L-Fucose => L-Fucono-1,5-lactone. L-Fucose + NAD+ <=> L-Fucono-1,5-lactone + NADH + H+ (R08926, EC 1.1.1.122). Catalysed by D-threo-aldose 1-dehydrogenase: B0W47_01950.
  Mannitol <=> D-Fructose. Mannitol + NAD+ <=> D-Fructose + NADH + H+ (R00868, EC 1.1.1.67). Catalysed by mannitol 2-dehydrogenase: B0W47_02515.

[Compounds on the reference map, across all species]
D-Fructose 6-phosphate; D-Fructose; GDP-mannose; Glycerone phosphate; D-Glyceraldehyde 3-phosphate; D-Mannose; (S)-Lactate; L-Sorbose; alpha-D-Glucose; D-Mannose 6-phosphate; GDP-L-fucose; D-Fructose 1,6-bisphosphate; Mannitol; (S)-Lactaldehyde; Mannan; L-Rhamnose; D-Glyceraldehyde; D-Mannose 1-phosphate; D-Mannitol 1-phosphate; beta-D-Fructose 2,6-bisphosphate; D-Sorbitol; L-Rhamnulose; GDP-D-mannuronate; L-Fucose; D-Fructose 1-phosphate; Sorbitol 6-phosphate; L-Fuculose 1-phosphate; L-Rhamnulose 1-phosphate; GDP-4-dehydro-6-deoxy-D-mannose; Fructan; D-Allose; L-Fuconate; L-Fuculose; (Alginate)n; L-Rhamnonate; L-Rhamnofuranose; 1,4-beta-D-Mannan; Sorbose 1-phosphate; D-Allose 6-phosphate; GDP-6-deoxy-D-talose; L-Fucose 1-phosphate; L-Rhamnono-1,4-lactone; GDP-6-deoxy-D-mannose; beta-D-Fructose 2-phosphate; 2-Dehydro-3-deoxy-L-fuconate; 2-Dehydro-3-deoxy-L-rhamnonate; (beta-D-Mannuronate)n; Oligouronide with 4-deoxy-alpha-L-erythro-hex-4-enopyranuronosyl group; ADP-mannose; 2-(alpha-D-Mannosyl)-3-phosphoglycerate; 2-O-(alpha-D-Mannosyl)-D-glycerate; L-Fucono-1,5-lactone; D-Allulose 6-phosphate; 2,4-Diketo-3-deoxy-L-fuconate; beta-L-Fucopyranose

[Modules complete in this genome]
  GDP-Man biosynthesis, Fru-6P => GDP-Man (M01000)

[Related pathways]
  Glycolysis / Gluconeogenesis; Galactose metabolism; Ascorbate and aldarate metabolism; Amino sugar and nucleotide sugar metabolism; Pyruvate metabolism
